Organism: Christiangramia echinicola. Proteins placed by automatic annotation (unreviewed entries).

Sub-pathway: glutaryl-CoA from L-lysine
Step 6 of 6: dihydrolipoyllysine-residue succinyltransferase (EC 2.3.1.61). Genes: SAMN04488552_1716 (A0A1H1NHC9)
  N(6)-[(R)-dihydrolipoyl]-L-lysyl-[protein] + succinyl-CoA = N(6)-[(R)-S(8)-succinyldihydrolipoyl]-L-lysyl-[protein] + CoA [RHEA:15213]

Pathway: L-lysine degradation via saccharopine pathway (amino-acid degradation) in Christiangramia echinicola.
